Menaquinone biosynthesis in Paraburkholderia ultramafica

Class: Quinol/quinone metabolism. Proteins placed by automatic annotation (unreviewed entries).

Sub-pathway: menaquinol from 1,4-dihydroxy-2-naphthoate
Step 2 of 2: demethylmenaquinone methyltransferase (EC 2.1.1.163); 2-methoxy-6-polyprenyl-1,4-benzoquinol methylase (EC 2.1.1.201). Genes: ubiE (LMG28614_01299, A0A6S7B761)
  a 2-demethylmenaquinol + S-adenosyl-L-methionine = a menaquinol + S-adenosyl-L-homocysteine + H(+) [RHEA:42640]
  a 2-methoxy-6-(all-trans-polyprenyl)benzene-1,4-diol + S-adenosyl-L-methionine = a 5-methoxy-2-methyl-3-(all-trans-polyprenyl)benzene-1,4-diol + S-adenosyl-L-homocysteine + H(+) [RHEA:28286]

Not placed at a step:
Member: 1,4-dihydroxy-2-naphthoyl-CoA synthase (EC 4.1.3.36). Genes: menB_1 (LMG28614_03586, A0A6S7B9Y3)
  2-succinylbenzoyl-CoA + H(+) = 1,4-dihydroxy-2-naphthoyl-CoA + H2O [RHEA:26562]
